Gravity sensing and statolith sedimentation

Organism: Vigna angularis
Source: Plant Reactome R-VAN-9924494; GO: gravitropism (GO:0009630)

Inferred computationally, by protein orthology, from the curated rice pathway; names of forms and residue numbers follow that pathway's proteins.

Parent pathway: Root gravitropism; Shoot gravitropism: development, growth, and architecture of shoot in response to gravity

Steps (the source gives no order; links and order are inferred where one step's product is used by another):

Reaction 1: PIN2 [endosome] PIN2 [plasma membrane]
Equation: Homologues of PIN2 [endosome] => Homologues of PIN2 [plasma membrane]
Positive regulators: Homologues of VLN2 [cytosol]
Where:
  Homologues of PIN2 = any of PIN2 (LR48_Vigan04g007900), PIN2 (LOC108331151), PIN2 (VaPIN2)
  Homologues of VLN2 = any of VLN2 (LOC108325940), VLN2 (LR48_Vigan03g214800)
Leads to: step 2

Reaction 2: Auxin efflux transport (plasma membrane)
Equation: IAA(-) [cytosol] => IAA(-) [periplasmic space]
Enzyme or catalyst: Homologues of PIN2 [plasma membrane]
Where:
  IAA(-) = indole-3-acetate
Follows, from another pathway: Polar auxin transport

Participating genes (5): LOC108325940, LOC108331151, LR48_Vigan03g214800, LR48_Vigan04g007900, VaPIN2